Gut microbiome atlas model msp_1002: Glyoxylate and dicarboxylate metabolism
Organism: unclassified Ruminococcaceae (metagenomic species pangenome msp_1002)
7 reactions.
The model file names no subsystems; reactions are grouped by the subsystem or pathway that their identifiers have in BiGG, VMH, KEGG or MetaCyc, so a group may be only a fragment of its pathway.

reaction | equation | compartment | EC | gene rule | PMID
rxn00328: 4-Hydroxy-2-oxoglutarate glyoxylate-lyase | 4-Hydroxy-2-oxoglutarate => Pyruvate + Glyoxalate | cytosol | 4.1.3.16, 4.1.1.3, 4.1.2.14 | - | -
rxn00512: Glycolate:NAD+ oxidoreductase | NADH + Glyoxalate + H+ => NAD + Glycolate | cytosol | 1.1.1.26, 1.1.1.29 | - | -
rxn00333: (S)-2-Hydroxy-acid:oxygen 2-oxidoreductase | O2 + Glycolate => H2O2 + Glyoxalate | cytosol | 1.1.3.15 | - | -
rxn00980: 2-Phosphoglycolate phosphohydrolase | H2O + 2-Phosphoglycolate => Phosphate + H+ + Glycolate | cytosol | 3.1.3.18 | - | -
rxn01305: Glycol:NAD+ oxidoreductase | NAD + 1,2-Ethanediol <=> NADH + H+ + Glycolaldehyde | cytosol | 1.1.1.77 | - | -
rxn00979: glycolaldehyde:NAD+ oxidoreductase | H2O + NAD + Glycolaldehyde => NADH + 2 H+ + Glycolate | cytosol | 1.2.1.21 | - | -
rxn12822: L-Glutamate:ferredoxin oxidoreductase (transaminating) | 2-Oxoglutarate + L-Glutamine + 2 H+ + 2 Reducedferredoxin => 2 L-Glutamate + 2 Oxidizedferredoxin | cytosol | 1.4.7.1 | - | -